Lysine biosynthesis - Simiduia agarivorans
KEGG pathway saga00300
Organism: Simiduia agarivorans (Prokaryotes > Bacteria > other Gammaproteobacteria > Simiduia)
Derived from the reference map by orthology, which does not show that the pathway is active here.
Class: Metabolism > Amino acid metabolism

Lysine biosynthesis, succinyl-DAP pathway, aspartate => lysine (module M00016, partly present)
Step 1: L-Aspartate => 4-Phospho-L-aspartate. ATP + L-Aspartate <=> ADP + 4-Phospho-L-aspartate (R00480, EC 2.7.2.4). Catalysed by aspartate kinase: M5M_00035.
Step 2: 4-Phospho-L-aspartate => L-Aspartate 4-semialdehyde. L-Aspartate 4-semialdehyde + Orthophosphate + NADP+ <=> 4-Phospho-L-aspartate + NADPH + H+ (R02291, EC 1.2.1.11). Catalysed by aspartate-semialdehyde dehydrogenase: M5M_00580.
Step 3: L-Aspartate 4-semialdehyde => (2S,4S)-4-Hydroxy-2,3,4,5-tetrahydrodipicolinate. Reaction R10147. No gene is listed for this step.
Step 4: (2S,4S)-4-Hydroxy-2,3,4,5-tetrahydrodipicolinate => 2,3,4,5-Tetrahydrodipicolinate. 2,3,4,5-Tetrahydrodipicolinate + NAD+ + H2O <=> (2S,4S)-4-Hydroxy-2,3,4,5-tetrahydrodipicolinate + NADH + H+ (R04198, EC 1.17.1.8). Catalysed by 4-hydroxy-tetrahydrodipicolinate reductase: M5M_17165. Alternatively: 2,3,4,5-Tetrahydrodipicolinate + NADP+ + H2O <=> (2S,4S)-4-Hydroxy-2,3,4,5-tetrahydrodipicolinate + NADPH + H+ (R04199, EC 1.17.1.8). Catalysed by 4-hydroxy-tetrahydrodipicolinate reductase: M5M_17165.
Step 5: 2,3,4,5-Tetrahydrodipicolinate => N-Succinyl-2-L-amino-6-oxoheptanedioate. Succinyl-CoA + 2,3,4,5-Tetrahydrodipicolinate + H2O <=> CoA + N-Succinyl-2-L-amino-6-oxoheptanedioate (R04365, EC 2.3.1.117). Catalysed by 2,3,4,5-tetrahydropyridine-2,6-dicarboxylate N-succinyltransferase: M5M_05360.
Step 6: N-Succinyl-2-L-amino-6-oxoheptanedioate <=> N-Succinyl-LL-2,6-diaminoheptanedioate. N-Succinyl-LL-2,6-diaminoheptanedioate + 2-Oxoglutarate <=> N-Succinyl-2-L-amino-6-oxoheptanedioate + L-Glutamate (R04475, EC 2.6.1.17). Catalysed by acetylornithine/N-succinyldiaminopimelate aminotransferase: M5M_05030; N-succinyldiaminopimelate aminotransferase: M5M_05340.
Step 7: N-Succinyl-LL-2,6-diaminoheptanedioate => LL-2,6-Diaminoheptanedioate. N-Succinyl-LL-2,6-diaminoheptanedioate + H2O <=> Succinate + LL-2,6-Diaminoheptanedioate (R02734, EC 3.5.1.18). Catalysed by succinyl-diaminopimelate desuccinylase: M5M_05370.
Step 8: LL-2,6-Diaminoheptanedioate <=> meso-2,6-Diaminoheptanedioate (R02735, EC 5.1.1.7). Catalysed by diaminopimelate epimerase: dapF (M5M_11835).
Step 9: meso-2,6-Diaminoheptanedioate => L-Lysine. meso-2,6-Diaminoheptanedioate <=> L-Lysine + CO2 (R00451, EC 4.1.1.20). Catalysed by diaminopimelate decarboxylase: M5M_07595, M5M_11830.

Further reactions
meso-2,6-Diaminoheptanedioate => UDP-N-acetylmuramoyl-L-alanyl-gamma-D-glutamyl-meso-2,6-diaminopimelate. ATP + UDP-N-acetylmuramoyl-L-alanyl-D-glutamate + meso-2,6-Diaminoheptanedioate <=> ADP + Orthophosphate + UDP-N-acetylmuramoyl-L-alanyl-gamma-D-glutamyl-meso-2,6-diaminopimelate (R02788, EC 6.3.2.13). Catalysed by UDP-N-acetylmuramoyl-L-alanyl-D-glutamate--2,6-diaminopimelate ligase: murE (M5M_17785).
UDP-N-acetylmuramoyl-L-alanyl-gamma-D-glutamyl-meso-2,6-diaminopimelate => UDP-N-acetylmuramoyl-L-alanyl-D-glutamyl-6-carboxy-L-lysyl-D-alanyl-D-alanine. ATP + UDP-N-acetylmuramoyl-L-alanyl-gamma-D-glutamyl-meso-2,6-diaminopimelate + D-Alanyl-D-alanine <=> ADP + Orthophosphate + UDP-N-acetylmuramoyl-L-alanyl-D-glutamyl-6-carboxy-L-lysyl-D-alanyl-D-alanine (R04617, EC 6.3.2.10). Catalysed by UDP-N-acetylmuramoyl-tripeptide--D-alanyl-D-alanine ligase: M5M_17790.
L-Homoserine <=> L-Aspartate 4-semialdehyde. L-Homoserine + NAD+ <=> L-Aspartate 4-semialdehyde + NADH + H+ (R01773, EC 1.1.1.3). Catalysed by homoserine dehydrogenase: M5M_03455.
L-Homoserine <=> L-Aspartate 4-semialdehyde. L-Homoserine + NADP+ <=> L-Aspartate 4-semialdehyde + NADPH + H+ (R01775, EC 1.1.1.3). Catalysed by homoserine dehydrogenase: M5M_03455.
